Cholesterol metabolism in Micrococcus luteus NDB3Y10
Subsystem of AGORA2 Micrococcus luteus NDB3Y10, a genome-scale metabolic model of Micrococcus luteus NDB3Y10, version 2.01. It holds 3 reactions and 2 genes.
Reactions are grouped by the subsystem they have in other AGORA2 strains.

reaction | equation | compartment | EC | gene rule | PMID
DMATT: Dimethylallyltranstransferase | Dimethylallyl diphosphate + Isopentenyl diphosphate → Geranyl diphosphate + Diphosphate | cytoplasm | 2.5.1.1 | Micrococcus_luteus_NDB3Y10__.RAST.CDS.428 and Micrococcus_luteus_NDB3Y10__.RAST.CDS.428 and (Micrococcus_luteus_NDB3Y10__.RAST.CDS.428 or Micrococcus_luteus_NDB3Y10__.RAST.CDS.1299) and Micrococcus_luteus_NDB3Y10__.RAST.CDS.428 | -
GRTT: Geranyltranstransferase | Geranyl diphosphate + Isopentenyl diphosphate → Farnesyl diphosphate + Diphosphate | cytoplasm | 2.5.1.10 | Micrococcus_luteus_NDB3Y10__.RAST.CDS.428 and Micrococcus_luteus_NDB3Y10__.RAST.CDS.428 and (Micrococcus_luteus_NDB3Y10__.RAST.CDS.1299 or Micrococcus_luteus_NDB3Y10__.RAST.CDS.428) and Micrococcus_luteus_NDB3Y10__.RAST.CDS.428 | -
FRTT: Farnesyltranstransferase | Farnesyl diphosphate + Isopentenyl diphosphate → 2-trans,6-trans,10-trans-geranylgeranyl diphosphate(3-) + Diphosphate | cytoplasm | 2.5.1.29 | Micrococcus_luteus_NDB3Y10__.RAST.CDS.428 or Micrococcus_luteus_NDB3Y10__.RAST.CDS.428 or Micrococcus_luteus_NDB3Y10__.RAST.CDS.1299 | -

Genes: Micrococcus_luteus_NDB3Y10__.RAST.CDS.428, Micrococcus_luteus_NDB3Y10__.RAST.CDS.1299